Phospholipid metabolism in Pontixanthobacter aestiaquae

Class: Lipid metabolism. Proteins placed by automatic annotation (unreviewed entries).

Member: acyl phosphate:glycerol-3-phosphate acyltransferase (EC 2.3.1.275). Genes: plsY (GRI35_08250, A0A844Z8S1)
  an acyl phosphate + sn-glycerol 3-phosphate = a 1-acyl-sn-glycero-3-phosphate + phosphate [RHEA:34075]
Member: phosphate acyltransferase (EC 2.3.1.274). Genes: plsX (GRI35_11840, A0A844Z8B6)
  a fatty acyl-[ACP] + phosphate = an acyl phosphate + holo-[ACP] [RHEA:42292]
